Glycerophospholipid metabolism - Pseudomonas graminis
KEGG pathway pgg00564
Organism: Pseudomonas graminis (Prokaryotes > Bacteria > other Gammaproteobacteria > Pseudomonas)
The steps and any description are KEGG's general ones. This genome's genes are matched to them by orthology.
Class: Metabolism > Lipid metabolism

Phosphatidylethanolamine (PE) biosynthesis, PA => PS => PE (module M00093, complete in this genome):
(1) Phosphatidate => CDP-diacylglycerol. CTP + Phosphatidate <=> Diphosphate + CDP-diacylglycerol (R01799, EC 2.7.7.41). Catalysed by phosphatidate cytidylyltransferase: FX982_02562.
(2) CDP-diacylglycerol => Phosphatidylserine. CDP-diacylglycerol + L-Serine <=> CMP + Phosphatidylserine (R01800, EC 2.7.8.8). Catalysed by CDP-diacylglycerol---serine O-phosphatidyltransferase: FX982_03134; CDP-diacylglycerol---serine O-phosphatidyltransferase: FX982_00831.
(3) Phosphatidylserine => Phosphatidylethanolamine. Phosphatidylserine <=> Phosphatidylethanolamine + CO2 (R02055, EC 4.1.1.65). Catalysed by phosphatidylserine decarboxylase: FX982_02007.

Further reactions:
  1,2-Diacyl-sn-glycerol => Phosphatidate. ATP + 1,2-Diacyl-sn-glycerol <=> ADP + Phosphatidate (R02240, EC 2.7.1.107). Catalysed by diacylglycerol kinase (ATP): FX982_02599.
  sn-Glycero-3-phosphocholine => sn-Glycerol 3-phosphate + Choline. sn-Glycero-3-phosphocholine + H2O <=> Choline + sn-Glycerol 3-phosphate (R01030, EC 3.1.4.46). Catalysed by glycerophosphoryl diester phosphodiesterase: FX982_02961, FX982_03273.
  sn-Glycerol 3-phosphate <=> Glycerone phosphate. sn-Glycerol 3-phosphate + NAD+ <=> Glycerone phosphate + NADH + H+ (R00842, EC 1.1.1.94). Catalysed by glycerol-3-phosphate dehydrogenase (NAD(P)+): FX982_03522.
  1-Acyl-sn-glycerol 3-phosphate => Phosphatidate. Phosphatidate + CoA <=> 1-Acyl-sn-glycerol 3-phosphate + Acyl-CoA (R02241, EC 2.3.1.51). Catalysed by 1-acyl-sn-glycerol-3-phosphate acyltransferase: FX982_01485, FX982_03184.
  sn-Glycerol 3-phosphate <=> Glycerone phosphate. sn-Glycerol 3-phosphate + NADP+ <=> Glycerone phosphate + NADPH + H+ (R00844, EC 1.1.1.94). Catalysed by glycerol-3-phosphate dehydrogenase (NAD(P)+): FX982_03522.
  sn-Glycerol 3-phosphate <=> Glycerone phosphate. sn-Glycerol 3-phosphate + FAD <=> Glycerone phosphate + FADH2 (R00848, EC 1.1.5.3). Catalysed by glycerol-3-phosphate dehydrogenase: FX982_00380.
  sn-Glycerol 3-phosphate => 1-Acyl-sn-glycerol 3-phosphate. sn-Glycerol 3-phosphate + Acyl-CoA <=> 1-Acyl-sn-glycerol 3-phosphate + CoA (R00851, EC 2.3.1.15). Catalysed by glycerol-3-phosphate O-acyltransferase: FX982_02543.
  sn-Glycerol 3-phosphate => 1-Acyl-sn-glycerol 3-phosphate. Acyl phosphate + sn-Glycerol 3-phosphate <=> 1-Acyl-sn-glycerol 3-phosphate + Orthophosphate (R12241, EC 2.3.1.275). Catalysed by acyl phosphate:glycerol-3-phosphate acyltransferase: FX982_01115.
  Ethanolamine <=> Acetaldehyde. Ethanolamine <=> Acetaldehyde + Ammonia (R00749, EC 4.3.1.7). Catalysed by ethanolamine ammonia-lyase large subunit: FX982_04652; ethanolamine ammonia-lyase small subunit: FX982_04651.
  sn-Glycero-3-phosphoethanolamine => Ethanolamine + sn-Glycerol 3-phosphate. sn-Glycero-3-phosphoethanolamine + H2O <=> Ethanolamine + sn-Glycerol 3-phosphate (R01470, EC 3.1.4.46). Catalysed by glycerophosphoryl diester phosphodiesterase: FX982_02961, FX982_03273.
  CDP-diacylglycerol => Phosphatidylglycerophosphate. CDP-diacylglycerol + sn-Glycerol 3-phosphate <=> CMP + Phosphatidylglycerophosphate (R01801, EC 2.7.8.5). Catalysed by CDP-diacylglycerol---glycerol-3-phosphate 3-phosphatidyltransferase: FX982_03757.
  Phosphatidylglycerophosphate => Phosphatidylglycerol. Phosphatidylglycerophosphate + H2O <=> Phosphatidylglycerol + Orthophosphate (R02029, EC 3.1.3.27). Catalysed by phosphatidylglycerophosphatase A: FX982_00989.
  Phosphatidylglycerol => Cardiolipin. 2 Phosphatidylglycerol <=> Cardiolipin + Glycerol (R07390, EC 2.7.8.-). Catalysed by cardiolipin synthase A/B: FX982_00516, FX982_01540, FX982_02926.
  Phosphatidylglycerol => Cardiolipin. Phosphatidylglycerol + Phosphatidylethanolamine <=> Cardiolipin + Ethanolamine (R11062, EC 2.7.8.-). Catalysed by cardiolipin synthase C: FX982_01626.
  CDP-diacylglycerol => Phosphatidylcholine. CDP-diacylglycerol + Choline <=> CMP + Phosphatidylcholine (R05794, EC 2.7.8.24). Catalysed by phosphatidylcholine synthase: FX982_04095.

Other genes on the map:
  FX982_01310: hypothetical protein [K21830; EC 3.1.3.75]

Modules complete in this genome:
  Phosphatidylethanolamine (PE) biosynthesis, PA => PS => PE (M00093)
